Organism: Oryza glaberrima
Source: OglaberrimaCyc enzyme list, placed on PMN pathways by enzyme name (computationally predicted pathway/genome database)

Steps:
1. prenyl diphosphate <=> 3-methylbut-3-en-1-yl diphosphate (EC 5.3.3.2)
   enzyme: isopentenyl-diphosphate Delta-isomerase, encoded by ORGLA07G0142800, ORGLA02G0308700, ORGLA05G0142000
2. prenyl diphosphate + 3-methylbut-3-en-1-yl diphosphate => geranyl diphosphate + diphosphate (EC 2.5.1.1)
   enzyme: geranyl diphosphate synthase, encoded by ORGLA08G0046800, ORGLA07G0257100
3. geranyl diphosphate + 3-methylbut-3-en-1-yl diphosphate => (2E,6E)-farnesyl diphosphate + diphosphate (EC 2.5.1.10)
   enzyme: farnesyl diphosphate synthase, encoded by ORGLA04G0242900, ORGLA04G0243000, ORGLA05G0210300, ORGLA01G0226700, ORGLA01G0230300, ORGLA07G0257100
   follows step 1
4. (2E,6E)-farnesyl diphosphate + 3-methylbut-3-en-1-yl diphosphate => geranylgeranyl diphosphate + diphosphate (EC 2.5.1.29)
   enzyme: geranylgeranyl diphosphate synthase, encoded by ORGLA01G0084700, ORGLA02G0234700, ORGLA05G0210300, ORGLA01G0226700, ORGLA01G0230300, ORGLA05G0070700, ORGLA07G0257100
5. 2 acetyl-CoA <=> acetoacetyl-CoA + coenzyme A (EC 2.3.1.16, 2.3.1.9)
   enzyme: acetyl-CoA acetyltransferase, encoded by ORGLA01G0006500, ORGLA09G0020200
6. acetoacetyl-CoA + H2O + acetyl-CoA => H+ + coenzyme A + (S)-3-hydroxy-3-methylglutaryl-CoA (EC 2.3.3.10)
   enzyme: hydroxymethyl glutaryl-CoA synthase, encoded by ORGLA09G0132600, ORGLA03G0012500, ORGLA08G0220500
7. 2 H+ + 2 NADPH + (S)-3-hydroxy-3-methylglutaryl-CoA <=> 2 NADP+ + coenzyme A + (R)-mevalonate (EC 1.1.1.34)
   enzyme: hydroxymethylglutaryl-CoA reductase, encoded by ORGLA12G0178900, ORGLA09G0114900, ORGLA08G0179100, ORGLA02G0255700
8. (R)-mevalonate + ATP <=> H+ + (R)-5-phosphomevalonate + ADP (EC 2.7.1.36)
   enzyme: mevalonate kinase, encoded by ORGLA10G0049500, ORGLA08G0037400
9. (R)-5-phosphomevalonate + ATP <=> (R)-mevalonate diphosphate + ADP (EC 2.7.4.2)
   enzyme: phosphomevalonate kinase, encoded by ORGLA03G0104400
10. (R)-mevalonate diphosphate + ATP => phosphate + CO2 + 3-methylbut-3-en-1-yl diphosphate + ADP (EC 4.1.1.33)
   enzyme: diphosphomevalonate decarboxylase, encoded by ORGLA02G0005500, ORGLA02G0006700

Genes (27): ORGLA07G0142800, ORGLA02G0308700, ORGLA05G0142000, ORGLA08G0046800, ORGLA07G0257100, ORGLA04G0242900, ORGLA04G0243000, ORGLA05G0210300, ORGLA01G0226700, ORGLA01G0230300, ORGLA01G0084700, ORGLA02G0234700, ORGLA05G0070700, ORGLA01G0006500, ORGLA09G0020200, ORGLA09G0132600, ORGLA03G0012500, ORGLA08G0220500, ORGLA12G0178900, ORGLA09G0114900, ORGLA08G0179100, ORGLA02G0255700, ORGLA10G0049500, ORGLA08G0037400, ORGLA03G0104400, ORGLA02G0005500, ORGLA02G0006700

Pathway name: superpathway of geranylgeranyldiphosphate biosynthesis I (via mevalonate)

Identifier: PWY-5910
Synonyms: GGPP biosynthesis
Pathway class: Diterpenoid Biosynthesis; Geranylgeranyl Diphosphate Biosynthesis
Sub-pathways: geranylgeranyl diphosphate biosynthesis; trans, trans-farnesyl diphosphate biosynthesis; mevalonate pathway I
Linked pathways: geranylgeranyl diphosphate -> geranylgeranyl diphosphate + a protein that ends with a CaaL sequence => a geranylgeranylated protein that ends with a CaaL sequence + diphosphate -> geranylgeranyl diphosphate + a protein that ends with a CaaL sequence => a geranylgeranylated protein that ends with a CaaL sequence + diphosphate
Evidence in the reference record: computational

Summary (from the reference record of this pathway):
Geranylgeranyl diphosphate (also known as geranylgeranyl pyrophosphate, or GGPP) is a crucial compound involved in the biosynthesis of a number of classes of metabolites and geranylgeranyl diphosphate is also used in posttranslational modifications of proteins (geranylgeranylation) which is important for membrane adhesion as well as the function of some proteins [PMID 11500541, 16183844]. In Arabidopsis, GGPP can be made in the cytosol, via mevalonate (depicted in this pathway), or in the plastid, via MEP, (shown in superpathway of geranylgeranyl diphosphate biosynthesis II (via MEP)). The GGPP made in these different locations has different fates. In plants, cytosolic GGPP is mainly used in the geranylgeranylation of proteins [PMID 12427975]. The GGPP synthesized in the plastids is an intermediate in the biosynthesis of essentail compounds such as chlorophylls, carotenoids, tocopherols, plastoquinones, and gibberellins [PMID 12427975], as well as a variety of secondary metabolites. GGPP may be synthesized from (2E,6E)-farnesyl diphosphate either by dedicated enzymes, such as the farnesyltranstransferase of Saccharomyces cerevisiae S288C, or by the action of polyprenyl transferases such as the solanesyl diphosphate synthase from Rhodobacter capsulatus or octaprenyl diphosphate synthase from Escherichia coli K12. It should be noted that the building blocks for (2E,6E)-farnesyl diphosphate are synthesized in different organisms by different pathways. While most eukaryotes and some bacteria use the mevalonate pathway I, most bacteria, as well as green algae utilize the methylerythritol phosphate pathway I (as described in the two superpathways superpathway of geranylgeranyldiphosphate biosynthesis I (via mevalonate) and superpathway of geranylgeranyl diphosphate biosynthesis II (via MEP)).
